Organism: Digitaria exilis
Source: MapMan bin assignment (PLAZA 5.0)

Genes assigned to this bin (2):
- Dexi2A01G0021420
- Dexi6B01G0016450

MapMan bin: Cellular respiration > oxidative phosphorylation > NADH dehydrogenase complex > non-core modules > beta subcomplex > component NDUFB11
Identifier: 2.4.1.4.2.9
Parent bin: Cellular respiration > oxidative phosphorylation > NADH dehydrogenase complex > non-core modules > beta subcomplex
